Fe-Mo cofactor biosynthesis in Gynuella sunshinyii YC6258

Class: Cofactor biosynthesis. Proteins placed by automatic annotation (unreviewed entries).

Other members. Genes: YC6258_02852 (A0A0C5V608), YC6258_01889 (A0A0C5VKJ9), YC6258_02851 (A0A0C5VWR8)
